Pectin degradation in Pyrus x bretschneideri

Class: Glycan metabolism. Proteins placed by automatic annotation (unreviewed entries).

Sub-pathway: 2-dehydro-3-deoxy-D-gluconate from pectin
Step 1 of 5: pectinesterase (EC 3.1.1.11). Genes: PME1 (S5M3J8), PME3 (S5M5M3), PME4 (S5MHJ3), PME (A0A0M3TB64)
  [(1->4)-alpha-D-galacturonosyl methyl ester](n) + n H2O = [(1->4)-alpha-D-galacturonosyl](n) + n methanol + n H(+) [RHEA:22380]

Not placed at a step:
Other members. Genes: PL (A0A023PSX8)
